Gluconeogenesis in Sphingomonas kaistensis

Class: Carbohydrate biosynthesis. Proteins placed by automatic annotation (unreviewed entries).

Member: glucose-6-phosphate isomerase (EC 5.3.1.9). Genes: pgi (GGQ97_002710, A0A7X5Y9A0)
  alpha-D-glucose 6-phosphate = beta-D-fructose 6-phosphate [RHEA:11816]
Member: triose-phosphate isomerase (EC 5.3.1.1). Genes: tpiA (GGQ97_002481, A0A7X5Y7N4)
  D-glyceraldehyde 3-phosphate = dihydroxyacetone phosphate [RHEA:18585]
Member: phosphoenolpyruvate carboxykinase (ATP) (EC 4.1.1.49). Genes: pckA (GGQ97_001709, A0A7X6BHB3)
  oxaloacetate + ATP = phosphoenolpyruvate + ADP + CO2 [RHEA:18617]
